A KEGG organism pathway
Organism: Dechloromonas aquae (Prokaryotes > Bacteria > Betaproteobacteria > Dechloromonas)
Projected from a reference pathway through KEGG orthologs, so not all of it need apply to this organism.
Only part of this genome's gene assignments is listed here.

Reaction sequence 1 (genes listed for only part of it):
(1) L-Glutamate => L-Glutamyl-tRNA(Glu). tRNA(Glu) + L-Glutamate + ATP <=> L-Glutamyl-tRNA(Glu) + Diphosphate + AMP (R05578, EC 6.1.1.17). Catalysed by glutamyl-tRNA synthetase: gltX (VX159_05410).
(2) L-Glutamyl-tRNA(Glu) => (S)-4-Amino-5-oxopentanoate. L-Glutamyl-tRNA(Glu) + NADPH + H+ <=> (S)-4-Amino-5-oxopentanoate + tRNA(Glu) + NADP+ (R04109, EC 1.2.1.70). Catalysed by glutamyl-tRNA reductase: hemA (VX159_13635).
(3) (S)-4-Amino-5-oxopentanoate => 5-Aminolevulinate. 5-Aminolevulinate <=> (S)-4-Amino-5-oxopentanoate (R02272, EC 5.4.3.8). Catalysed by glutamate-1-semialdehyde 2,1-aminomutase: hemL (VX159_01040).
(4) 5-Aminolevulinate => Porphobilinogen. 2 5-Aminolevulinate <=> Porphobilinogen + 2 H2O (R00036, EC 4.2.1.24). Catalysed by porphobilinogen synthase: hemB (VX159_13025).
(5) Porphobilinogen => Hydroxymethylbilane. 4 Porphobilinogen + H2O <=> Hydroxymethylbilane + 4 Ammonia (R00084, EC 2.5.1.61). Catalysed by hydroxymethylbilane synthase: hemC (VX159_02705).
(6) Hydroxymethylbilane => Uroporphyrinogen III. Reaction R03165.
(7) Uroporphyrinogen III => Coproporphyrinogen III. Uroporphyrinogen III <=> Coproporphyrinogen III + 4 CO2 (R03197, EC 4.1.1.37). Catalysed by uroporphyrinogen decarboxylase: hemE (VX159_15870).
(8) Coproporphyrinogen III => Protoporphyrinogen IX. Coproporphyrinogen III + Oxygen <=> Protoporphyrinogen IX + 2 CO2 + 2 H2O (R03220, EC 1.3.3.3). Catalysed by coproporphyrinogen III oxidase: hemF (VX159_02720). Alternatively: Coproporphyrinogen III + 2 S-Adenosyl-L-methionine <=> Protoporphyrinogen IX + 2 CO2 + 2 L-Methionine + 2 5'-Deoxyadenosine (R06895, EC 1.3.98.3). Catalysed by oxygen-independent coproporphyrinogen III oxidase: hemN (VX159_06585).
(9) Protoporphyrinogen IX => Protoporphyrin. Reaction R03222 or R09489 or R12605.
(10) Protoporphyrin => Heme. Protoporphyrin + Fe2+ <=> Heme + 2 H+ (R00310, EC 4.98.1.1). Catalysed by protoporphyrin/coproporphyrin ferrochelatase: hemH (VX159_04915).

Reaction sequence 2 (genes listed for only part of it):
(1) Cob(II)yrinate a,c diamide => Adenosyl cobyrinate a,c diamide. 2 ATP + 2 Cob(II)yrinate a,c diamide + [Reduced NADPH---hemoprotein reductase] <=> 2 Triphosphate + 2 Adenosyl cobyrinate a,c diamide + [Oxidized NADPH---hemoprotein reductase] (R12184, EC 2.5.1.17). Catalysed by cob(I)alamin adenosyltransferase: cobO (VX159_00880).
(2) Adenosyl cobyrinate a,c diamide => Adenosyl cobyrinate hexaamide. Reaction R05225.
(3) Adenosyl cobyrinate hexaamide => Adenosyl cobinamide. ATP + Adenosyl cobyrinate hexaamide + (R)-1-Aminopropan-2-ol <=> ADP + Orthophosphate + Adenosyl cobinamide (R07302, EC 6.3.1.10). Catalysed by cobalamin biosynthesis protein CobC: cobD (VX159_15520); adenosylcobinamide-phosphate synthase: cbiB (VX159_15515).
(4) Adenosyl cobinamide => Adenosyl cobinamide phosphate. Adenosyl cobinamide + ATP <=> Adenosyl cobinamide phosphate + ADP (R05221, EC 2.7.1.156). Catalysed by adenosylcobinamide kinase / adenosylcobinamide-phosphate guanylyltransferase: cobU (VX159_15490). Alternatively: Adenosyl cobinamide + GTP <=> Adenosyl cobinamide phosphate + GDP (R06558, EC 2.7.1.156). Catalysed by adenosylcobinamide kinase / adenosylcobinamide-phosphate guanylyltransferase: cobU.
  Alternative to steps 3-4: Adenosyl cobyrinate hexaamide => Adenosyl cobinamide phosphate. Adenosyl cobyrinate hexaamide + D-1-Aminopropan-2-ol O-phosphate + ATP <=> Adenosyl cobinamide phosphate + ADP + Orthophosphate (R06529, EC 6.3.1.10). Catalysed by cobalamin biosynthesis protein CobC: cobD; adenosylcobinamide-phosphate synthase: cbiB.
(5) Adenosyl cobinamide phosphate => Adenosine-GDP-cobinamide. Adenosyl cobinamide phosphate + GTP <=> Adenosine-GDP-cobinamide + Diphosphate (R05222, EC 2.7.7.62). Catalysed by adenosylcobinamide kinase / adenosylcobinamide-phosphate guanylyltransferase: cobU.
(6) New starting compound: Dimethylbenzimidazole => N1-(5-Phospho-alpha-D-ribosyl)-5,6-dimethylbenzimidazole. Nicotinate D-ribonucleotide + Dimethylbenzimidazole <=> Nicotinate + N1-(5-Phospho-alpha-D-ribosyl)-5,6-dimethylbenzimidazole + H+ (R04148, EC 2.4.2.21). Catalysed by nicotinate-nucleotide--dimethylbenzimidazole phosphoribosyltransferase: cobT (VX159_15485).
(7) N1-(5-Phospho-alpha-D-ribosyl)-5,6-dimethylbenzimidazole => alpha-Ribazole. N1-(5-Phospho-alpha-D-ribosyl)-5,6-dimethylbenzimidazole + H2O <=> alpha-Ribazole + Orthophosphate (R04594, EC 3.1.3.73). Catalysed by alpha-ribazole phosphatase: cobC (VX159_15450).
(8) Adenosine-GDP-cobinamide + alpha-Ribazole => Cobamide coenzyme. Cobamide coenzyme + GMP <=> Adenosine-GDP-cobinamide + alpha-Ribazole (R05223, EC 2.7.8.26). Catalysed by adenosylcobinamide-GDP ribazoletransferase: VX159_15480.

Further reactions:
  Uroporphyrinogen III => Precorrin 2. 2 S-Adenosyl-L-methionine + Uroporphyrinogen III <=> 2 S-Adenosyl-L-homocysteine + Precorrin 2 (R03194, EC 2.1.1.107). Catalysed by uroporphyrin-III C-methyltransferase: cobA (VX159_07380), cobA (VX159_12320).
  Cobalt-sirohydrochlorin => Cobalt-factor III. Cobalt-sirohydrochlorin + S-Adenosyl-L-methionine <=> Cobalt-factor III + S-Adenosyl-L-homocysteine (R05808, EC 2.1.1.151). Catalysed by precorrin-2/cobalt-factor-2 C20-methyltransferase: cobI (VX159_07355).
  Cobalt-factor III => Cobalt-precorrin 4. S-Adenosyl-L-methionine + Cobalt-factor III + Reduced acceptor <=> S-Adenosyl-L-homocysteine + Cobalt-precorrin 4 + Acceptor (R11580, EC 2.1.1.272). Catalysed by precorrin-3B C17-methyltransferase / cobalt-factor III methyltransferase: cobJ (VX159_07370).
  Cobalt-precorrin 4 => Cobalt-precorrin 5A. Cobalt-precorrin 4 + S-Adenosyl-L-methionine <=> Cobalt-precorrin 5A + S-Adenosyl-L-homocysteine (R05810, EC 2.1.1.271). Catalysed by precorrin-4/cobalt-precorrin-4 C11-methyltransferase: cobM (VX159_07315).
  Cobalt-dihydro-precorrin 6 => Cobalt-precorrin 7. Cobalt-dihydro-precorrin 6 + S-Adenosyl-L-methionine <=> Cobalt-precorrin 7 + S-Adenosyl-L-homocysteine + CO2 (R07774, EC 2.1.1.196). Catalysed by precorrin-6B C5,15-methyltransferase / cobalt-precorrin-6B C5,C15-methyltransferase: cbiE (VX159_07340).
  Cobalt-precorrin 7 => Cobalt-precorrin 8. Cobalt-precorrin 7 + S-Adenosyl-L-methionine <=> Cobalt-precorrin 8 + S-Adenosyl-L-homocysteine (R07775, EC 2.1.1.289). Catalysed by precorrin-6B C5,15-methyltransferase / cobalt-precorrin-6B C5,C15-methyltransferase: cbiE.
  Precorrin 2 => Precorrin 3A. S-Adenosyl-L-methionine + Precorrin 2 <=> S-Adenosyl-L-homocysteine + Precorrin 3A + H+ (R03948, EC 2.1.1.130). Catalysed by precorrin-2/cobalt-factor-2 C20-methyltransferase: cobI.
  Precorrin 3B => Precorrin 4. S-Adenosyl-L-methionine + Precorrin 3B <=> S-Adenosyl-L-homocysteine + Precorrin 4 (R05180, EC 2.1.1.131). Catalysed by precorrin-3B C17-methyltransferase / cobalt-factor III methyltransferase: cobJ.
  Precorrin 4 => Precorrin 5. S-Adenosyl-L-methionine + Precorrin 4 <=> S-Adenosyl-L-homocysteine + Precorrin 5 (R05181, EC 2.1.1.133). Catalysed by precorrin-4/cobalt-precorrin-4 C11-methyltransferase: cobM.
  Precorrin 6Y => Precorrin 8X. 2 S-Adenosyl-L-methionine + Precorrin 6Y <=> 2 S-Adenosyl-L-homocysteine + Precorrin 8X + CO2 (R05149, EC 2.1.1.132). Catalysed by precorrin-6B C5,15-methyltransferase / cobalt-precorrin-6B C5,C15-methyltransferase: cbiE.
  Hydrogenobyrinate a,c diamide => Cob(II)yrinate a,c diamide. Hydrogenobyrinate a,c diamide + Cobalt ion + ATP + H2O <=> Cob(II)yrinate a,c diamide + Orthophosphate + ADP + H+ (R05227, EC 6.6.1.2). Catalysed by cobaltochelatase CobN: cobN (VX159_07040).
  Coproporphyrin III => Fe-coproporphyrin III. Fe-coproporphyrin III + 2 H+ <=> Coproporphyrin III + Fe2+ (R11329, EC 4.99.1.9). Catalysed by protoporphyrin/coproporphyrin ferrochelatase: hemH.
  Cob(I)yrinate a,c diamide => Adenosyl cobyrinate a,c diamide. Cob(I)yrinate a,c diamide + ATP <=> Adenosyl cobyrinate a,c diamide + Triphosphate (R05220, EC 2.5.1.17). Catalysed by cob(I)alamin adenosyltransferase: cobO.
  Uroporphyrinogen I => Coproporphyrinogen I. Uroporphyrinogen I <=> Coproporphyrinogen I + 4 CO2 (R04972, EC 4.1.1.37). Catalysed by uroporphyrinogen decarboxylase: hemE.
  Fe2+ => Fe3+. Oxygen + 4 Fe2+ + 4 H+ <=> 4 Fe3+ + 2 H2O (R00078, EC 1.16.3.1). Catalysed by bacterioferritin: bfr (VX159_06640), bfr (VX159_06645).
  Cob(I)alamin => Cobamide coenzyme. ATP + Cob(I)alamin <=> Triphosphate + Cobamide coenzyme (R01492, EC 2.5.1.17). Catalysed by cob(I)alamin adenosyltransferase: cobO.
  Cobinamide => Adenosyl cobinamide. ATP + Cobinamide <=> Triphosphate + Adenosyl cobinamide (R07268, EC 2.5.1.17). Catalysed by cob(I)alamin adenosyltransferase: cobO.

This pathway is Porphyrin metabolism - Dechloromonas aquae.
KEGG pathway daj00860
Class: Metabolism > Metabolism of cofactors and vitamins

Modules complete in this genome:
  Heme biosynthesis, plants and bacteria, glutamate => heme (M00121)
  Cobalamin biosynthesis, cobyrinate a,c-diamide => cobalamin (M00122)
